A KEGG organism pathway
Organism: Flavobacterium bizetiae (Prokaryotes > Bacteria > Bacteroidota > Flavobacterium)
The steps and any description are KEGG's general ones. This genome's genes are matched to them by orthology.

Reaction sequence 1 (genes listed for only part of it):
1. Hydroxyproline <=> cis-4-Hydroxy-D-proline (R03296, EC 5.1.1.8). Catalysed by 4-hydroxyproline epimerase: L0669_17880.
2. cis-4-Hydroxy-D-proline => 1-Pyrroline-4-hydroxy-2-carboxylate. Reaction R11428. No gene is listed for this step.
3. 1-Pyrroline-4-hydroxy-2-carboxylate => 2,5-Dioxopentanoate. 1-Pyrroline-4-hydroxy-2-carboxylate + H2O <=> 2,5-Dioxopentanoate + Ammonia (R02280, EC 3.5.4.22). Catalysed by 1-pyrroline-4-hydroxy-2-carboxylate deaminase: L0669_17890.
4. 2,5-Dioxopentanoate => 2-Oxoglutarate. 2,5-Dioxopentanoate + NADP+ + H2O <=> 2-Oxoglutarate + NADPH + H+ (R00264, EC 1.2.1.26). Catalysed by 2,5-dioxopentanoate dehydrogenase: L0669_17885.

Further reactions:
- L-Arginine <=> D-Arginine (R00567, EC 5.1.1.10). Catalysed by amino-acid racemase: L0669_21255.
- L-Alanine <=> D-Alanine (R00401, EC 5.1.1.1). Catalysed by Alr-MurF fusion protein: L0669_06760.
- D-Alanine => D-Alanyl-D-alanine. ATP + 2 D-Alanine <=> ADP + Orthophosphate + D-Alanyl-D-alanine (R01150, EC 6.3.2.4). Catalysed by D-alanine-D-alanine ligase: L0669_13605.
- L-Aspartate <=> D-Aspartate (R00491, EC 5.1.1.13). Catalysed by aspartate racemase: L0669_12920.
- L-Glutamine <=> D-Glutamine (R00579, EC 5.1.1.10). Catalysed by amino-acid racemase: L0669_21255.
- D-Glutamate => UDP-N-acetylmuramoyl-L-alanyl-D-glutamate. ATP + UDP-N-acetylmuramoyl-L-alanine + D-Glutamate <=> ADP + Orthophosphate + UDP-N-acetylmuramoyl-L-alanyl-D-glutamate (R02783, EC 6.3.2.9). Catalysed by UDP-N-acetylmuramoylalanine--D-glutamate ligase: murD (L0669_09365).
- N-Acetyl-D-glutamate <=> N-Acetyl-L-glutamate (R13097, EC 5.1.1.25). Catalysed by L-Ala-D/L-Glu epimerase / N-acetyl-D-glutamate racemase: L0669_11110.
- L-Glutamate <=> D-Glutamate (R00260, EC 5.1.1.3). Catalysed by glutamate racemase: murI (L0669_08745).
- L-Serine <=> D-Serine (R00589, EC 5.1.1.10). Catalysed by amino-acid racemase: L0669_21255.
- L-Ornithine <=> D-Ornithine (R00672, EC 5.1.1.10). Catalysed by amino-acid racemase: L0669_21255.
- D-Phenylalanine => Phenylpyruvate. D-Phenylalanine + H2O + Quinone <=> Phenylpyruvate + Ammonia + Hydroquinone (R01374, EC 1.4.5.1). Catalysed by D-amino-acid dehydrogenase: L0669_17875.
- L-Cysteine <=> D-Cysteine (R00903, EC 5.1.1.10). Catalysed by amino-acid racemase: L0669_21255.
- LL-2,6-Diaminoheptanedioate <=> meso-2,6-Diaminoheptanedioate (R02735, EC 5.1.1.7). Catalysed by diaminopimelate epimerase: dapF (L0669_00070).
- meso-2,6-Diaminoheptanedioate => L-Lysine. meso-2,6-Diaminoheptanedioate <=> L-Lysine + CO2 (R00451, EC 4.1.1.20). Catalysed by diaminopimelate decarboxylase: lysA (L0669_11065).
- L-Lysine <=> D-Lysine (R00460, EC 5.1.1.10). Catalysed by amino-acid racemase: L0669_21255.

Name of this pathway: D-Amino acid metabolism - Flavobacterium bizetiae
KEGG pathway fbi00470
Class: Metabolism > Metabolism of other amino acids
